Pathway: Selenocompound metabolism - Corynebacterium variabile
KEGG pathway cva00450
Organism: Corynebacterium variabile (Prokaryotes > Bacteria > Actinomycetota > Corynebacterium)
Genes are placed on KEGG's reference pathway by orthology. The organism may not use every step.
Class: Metabolism > Metabolism of other amino acids

Reactions:
  L-Selenocysteine => L-Alanine + Hydrogen selenide. L-Selenocysteine + Reduced acceptor <=> Hydrogen selenide + L-Alanine + Acceptor (R03599, EC 4.4.1.16). Catalysed by cysteine desulfurase / selenocysteine lyase: sufS (CVAR_1464).
  Selenate => Adenylyl selenate. ATP + Selenate <=> Diphosphate + Adenylyl selenate (R04929, EC 2.7.7.4). Catalysed by sulfate adenylyltransferase subunit 1: cysN (CVAR_0452); sulfate adenylyltransferase subunit 2: cysD (CVAR_0451).
  L-Selenocysteine => L-Selenocystathionine. O-Phosphorylhomoserine + L-Selenocysteine <=> L-Selenocystathionine + Orthophosphate (R04944, EC 2.5.1.48). Catalysed by cystathionine gamma-synthase: metB (CVAR_0151).
  L-Selenocystathionine => Selenohomocysteine. L-Selenocystathionine + H2O <=> Selenohomocysteine + Ammonia + Pyruvate (R04941, EC 4.4.1.13). Catalysed by cysteine-S-conjugate beta-lyase: aecD (CVAR_1048).
  Selenohomocysteine => L-Selenomethionine. Selenohomocysteine + 5-Methyltetrahydropteroyltri-L-glutamate <=> L-Selenomethionine + Tetrahydropteroyltri-L-glutamate (R09365, EC 2.1.1.14). Catalysed by 5-methyltetrahydropteroyltriglutamate--homocysteine methyltransferase: metE1 (CVAR_0431), CVAR_0598, metE2 (CVAR_0599).
  L-Selenomethionine => Selenomethionyl-tRNA(Met). ATP + L-Selenomethionine + tRNA(Met) <=> AMP + Diphosphate + Selenomethionyl-tRNA(Met) (R04773, EC 6.1.1.10). Catalysed by methionyl-tRNA synthetase: metG (CVAR_2058).
  L-Selenocysteine => L-Selenocystathionine. O-Succinyl-L-homoserine + L-Selenocysteine <=> L-Selenocystathionine + Succinate (R04946, EC 2.5.1.48). Catalysed by cystathionine gamma-synthase: metB.
  Selenite => Hydrogen selenide. Hydrogen selenide + 3 NADP+ + 3 H2O <=> Selenite + 3 NADPH + 5 H+ (R03596, EC 1.8.1.9). Catalysed by thioredoxin reductase (NADPH): trxB (CVAR_3026).
  Methylselenic acid => Methaneselenol. 2 NADPH + 2 H+ + Methylselenic acid <=> 2 NADP+ + 2 H2O + Methaneselenol (R09372, EC 1.8.1.9). Catalysed by thioredoxin reductase (NADPH): trxB.
